Organism: Mus musculus
Source: Rat Genome Database disease ontology annotations
Evidence codes: ISO sequence orthology

Genes annotated directly (4):
- Ca12 (carbonic anhydrase 12): ISO PMID:28304380
- Ctnnb1 (catenin beta 1): ISO PMID:19101982
- Fgfr1 (fibroblast growth factor receptor 1): ISO PMID:24925055
- Prkaca (protein kinase, cAMP dependent, catalytic, alpha): ISO PMID:27027723

Disease: fibrolamellar carcinoma
A hepatocellular carcinoma characterized microscopically by laminated fibrous layers interspersed between the tumour cells. The polygonal, deeply eosinophilic tumor cells arise in non-cirrhotic livers.
Identifier: DOID:5015
Synonyms: fibrolamellar hepatocellular carcinoma; fibrolamellar variant of hepatocellular carcinoma; hepatocellular carcinoma (fibrolamellar variant); oncocytic hepatocellular tumor
Parent terms: is a hepatocellular carcinoma
Child terms with annotated genes: mixed fibrolamellar hepatocellular carcinoma (1)
